Organism: Zea mays
Source: MapMan bin assignment (PLAZA 5.0)

Component (1):
LOC100280508

Component (1):
- LOC100273070 (uncharacterized LOC100273070)

MapMan bin: RNA processing > RNA modification > tRNA methylation > TRM8-TRM82 tRNA guanosine-methyltransferase complex
Identifier: 16.5.7.3
Parent bin: RNA processing > RNA modification > tRNA methylation
Child terms with annotated genes: RNA processing > RNA modification > tRNA methylation > TRM8-TRM82 tRNA guanosine-methyltransferase complex > component TRM8 (1); RNA processing > RNA modification > tRNA methylation > TRM8-TRM82 tRNA guanosine-methyltransferase complex > component TRM82 (1)
